Organism: Halorubrum aidingense JCM 13560. Proteins placed by automatic annotation (unreviewed entries).

Sub-pathway: UMP from uracil
Step 1 of 1: uracil phosphoribosyltransferase (EC 2.4.2.9). Genes: upp (C461_12968, M0P959)
  UMP + diphosphate = 5-phospho-alpha-D-ribose 1-diphosphate + uracil [RHEA:13017]

Sub-pathway: UMP from uridine
Step 1 of 1: uridine/cytidine kinase (EC 2.7.1.48). Genes: udk (C461_07769, M0PBS6)
  cytidine + ATP = CMP + ADP + H(+) [RHEA:24674]
  uridine + ATP = UMP + ADP + H(+) [RHEA:16825]

Pathway: UMP biosynthesis via salvage pathway (pyrimidine metabolism) in Halorubrum aidingense JCM 13560.
